MapMan bin: Lipid metabolism > lipid droplet-associated activities > lipid droplet structural protein (OLEOSIN/OLO)
Species: Daucus carota
Database: MapMan bin assignment (PLAZA 5.0)
Identifier: 5.9.2
Parent bin: Lipid metabolism > lipid droplet-associated activities

Genes assigned to this bin (11):
- DCAR_015060
- DCAR_004605
- DCAR_026163
- DCAR_003073
- DCAR_000642
- DCAR_018075
- DCAR_020171
- DCAR_021717
- DCAR_016034
- DCAR_008341
- DCAR_023179
